A KEGG organism pathway
Organism: Paenisporosarcina antarctica (Prokaryotes > Bacteria > Bacilli > Paenisporosarcina)
The steps and any description are KEGG's general ones. This genome's genes are matched to them by orthology.

[Reaction sequence 1]
1) 5-Phospho-alpha-D-ribose 1-diphosphate + L-Glutamine => 5-Phosphoribosylamine. 5-Phosphoribosylamine + Diphosphate + L-Glutamate <=> L-Glutamine + 5-Phospho-alpha-D-ribose 1-diphosphate + H2O (R01072, EC 2.4.2.14). Catalysed by amidophosphoribosyltransferase: E2636_02595.
2) 5-Phosphoribosylamine => 5'-Phosphoribosylglycinamide. ATP + 5-Phosphoribosylamine + Glycine <=> ADP + Orthophosphate + 5'-Phosphoribosylglycinamide (R04144, EC 6.3.4.13). Catalysed by phosphoribosylamine---glycine ligase: purD (E2636_02615).
3) 5'-Phosphoribosylglycinamide => 5'-Phosphoribosyl-N-formylglycinamide. 10-Formyltetrahydrofolate + 5'-Phosphoribosylglycinamide <=> Tetrahydrofolate + 5'-Phosphoribosyl-N-formylglycinamide (R04325, EC 2.1.2.2). Catalysed by phosphoribosylglycinamide formyltransferase 1: purN (E2636_02605).
4) 5'-Phosphoribosyl-N-formylglycinamide => 2-(Formamido)-N1-(5'-phosphoribosyl)acetamidine. ATP + 5'-Phosphoribosyl-N-formylglycinamide + L-Glutamine + H2O <=> ADP + Orthophosphate + 2-(Formamido)-N1-(5'-phosphoribosyl)acetamidine + L-Glutamate (R04463, EC 6.3.5.3). Catalysed by phosphoribosylformylglycinamidine synthase subunit PurS: purS (E2636_02580); phosphoribosylformylglycinamidine synthase subunit PurQ / glutaminase: purQ (E2636_02585); phosphoribosylformylglycinamidine synthase subunit PurL: purL (E2636_02590).
5) 2-(Formamido)-N1-(5'-phosphoribosyl)acetamidine => Aminoimidazole ribotide. ATP + 2-(Formamido)-N1-(5'-phosphoribosyl)acetamidine <=> ADP + Orthophosphate + Aminoimidazole ribotide (R04208, EC 6.3.3.1). Catalysed by phosphoribosylformylglycinamidine cyclo-ligase: E2636_02600.
6) Aminoimidazole ribotide => 5-Carboxyamino-1-(5-phospho-D-ribosyl)imidazole. ATP + Aminoimidazole ribotide + HCO3- <=> ADP + Orthophosphate + 5-Carboxyamino-1-(5-phospho-D-ribosyl)imidazole (R07404, EC 6.3.4.18). Catalysed by 5-(carboxyamino)imidazole ribonucleotide synthase: purK (E2636_02565).
7) 5-Carboxyamino-1-(5-phospho-D-ribosyl)imidazole <=> 1-(5-Phospho-D-ribosyl)-5-amino-4-imidazolecarboxylate (R07405, EC 5.4.99.18). Catalysed by 5-(carboxyamino)imidazole ribonucleotide mutase: purE (E2636_02560).
8) 1-(5-Phospho-D-ribosyl)-5-amino-4-imidazolecarboxylate <=> 1-(5'-Phosphoribosyl)-5-amino-4-(N-succinocarboxamide)-imidazole. ATP + 1-(5-Phospho-D-ribosyl)-5-amino-4-imidazolecarboxylate + L-Aspartate <=> ADP + Orthophosphate + 1-(5'-Phosphoribosyl)-5-amino-4-(N-succinocarboxamide)-imidazole (R04591, EC 6.3.2.6). Catalysed by phosphoribosylaminoimidazole-succinocarboxamide synthase: E2636_02575.
9) 1-(5'-Phosphoribosyl)-5-amino-4-(N-succinocarboxamide)-imidazole <=> 1-(5'-Phosphoribosyl)-5-amino-4-imidazolecarboxamide. 1-(5'-Phosphoribosyl)-5-amino-4-(N-succinocarboxamide)-imidazole <=> Fumarate + 1-(5'-Phosphoribosyl)-5-amino-4-imidazolecarboxamide (R04559, EC 4.3.2.2). Catalysed by adenylosuccinate lyase: purB (E2636_02570).
10) 1-(5'-Phosphoribosyl)-5-amino-4-imidazolecarboxamide => 1-(5'-Phosphoribosyl)-5-formamido-4-imidazolecarboxamide. 10-Formyltetrahydrofolate + 1-(5'-Phosphoribosyl)-5-amino-4-imidazolecarboxamide <=> Tetrahydrofolate + 1-(5'-Phosphoribosyl)-5-formamido-4-imidazolecarboxamide (R04560, EC 2.1.2.3). Catalysed by phosphoribosylaminoimidazolecarboxamide formyltransferase / IMP cyclohydrolase: purH (E2636_02610).
11) 1-(5'-Phosphoribosyl)-5-formamido-4-imidazolecarboxamide <=> IMP. IMP + H2O <=> 1-(5'-Phosphoribosyl)-5-formamido-4-imidazolecarboxamide (R01127, EC 3.5.4.10). Catalysed by phosphoribosylaminoimidazolecarboxamide formyltransferase / IMP cyclohydrolase: purH.

[Reaction sequence 2]
1) IMP => Xanthosine 5'-phosphate. IMP + NAD+ + H2O <=> Xanthosine 5'-phosphate + NADH + H+ (R01130, EC 1.1.1.205). Catalysed by IMP dehydrogenase: guaB (E2636_18100).
2) Xanthosine 5'-phosphate => GMP. ATP + Xanthosine 5'-phosphate + Ammonia <=> AMP + Diphosphate + GMP (R01230, EC 6.3.5.2). Catalysed by GMP synthase (glutamine-hydrolysing): guaA (E2636_02505). Alternatively: ATP + Xanthosine 5'-phosphate + L-Glutamine + H2O <=> AMP + Diphosphate + GMP + L-Glutamate (R01231, EC 6.3.5.2). Catalysed by GMP synthase (glutamine-hydrolysing): guaA.
3) GMP <=> GDP. ATP + GMP <=> ADP + GDP (R00332, EC 2.7.4.8). Catalysed by guanylate kinase: E2636_10340.
4) GDP <=> GTP. ATP + GDP <=> ADP + GTP (R00330, EC 2.7.4.6). Catalysed by nucleoside-diphosphate kinase: E2636_09425.

[Reaction sequence 3]
1) IMP => N6-(1,2-Dicarboxyethyl)-AMP. GTP + IMP + L-Aspartate <=> GDP + Orthophosphate + N6-(1,2-Dicarboxyethyl)-AMP (R01135, EC 6.3.4.4). Catalysed by adenylosuccinate synthase: E2636_17925.
2) N6-(1,2-Dicarboxyethyl)-AMP => AMP. N6-(1,2-Dicarboxyethyl)-AMP <=> Fumarate + AMP (R01083, EC 4.3.2.2). Catalysed by adenylosuccinate lyase: purB.
3) AMP <=> ADP. ATP + AMP <=> 2 ADP (R00127, EC 2.7.4.3). Catalysed by adenylate kinase: E2636_00920.
4) ADP <=> ATP. ATP + NDP <=> ADP + Nucleoside triphosphate (R00331, EC 2.7.4.6). Catalysed by nucleoside-diphosphate kinase: E2636_09425.

[Reaction sequence 4]
1) ADP => dADP. dADP + Thioredoxin disulfide + H2O <=> Thioredoxin + ADP (R02017, EC 1.17.4.1). Catalysed by ribonucleoside-diphosphate reductase alpha chain: E2636_07200, E2636_14180; ribonucleoside-diphosphate reductase beta chain: E2636_14175.
2) dADP <=> dATP. ATP + dADP <=> ADP + dATP (R01137, EC 2.7.4.6). Catalysed by nucleoside-diphosphate kinase: E2636_09425.
3) New starting compound: GDP => dGDP. dGDP + Thioredoxin disulfide + H2O <=> GDP + Thioredoxin (R02019, EC 1.17.4.1). Catalysed by ribonucleoside-diphosphate reductase alpha chain: E2636_07200, E2636_14180; ribonucleoside-diphosphate reductase beta chain: E2636_14175.
4) dGDP <=> dGTP. ATP + dGDP <=> ADP + dGTP (R01857, EC 2.7.4.6). Catalysed by nucleoside-diphosphate kinase: E2636_09425.
5) New starting compound: CDP => dCDP. dCDP + Thioredoxin disulfide + H2O <=> Thioredoxin + CDP (R02024, EC 1.17.4.1). Catalysed by ribonucleoside-diphosphate reductase alpha chain: E2636_07200, E2636_14180; ribonucleoside-diphosphate reductase beta chain: E2636_14175.
6) dCDP => dCTP. ATP + dCDP <=> ADP + dCTP (R02326, EC 2.7.4.6). Catalysed by nucleoside-diphosphate kinase: E2636_09425.
7) New starting compound: UDP => dUDP. dUDP + Thioredoxin disulfide + H2O <=> Thioredoxin + UDP (R02018, EC 1.17.4.1). Catalysed by ribonucleoside-diphosphate reductase alpha chain: E2636_07200, E2636_14180; ribonucleoside-diphosphate reductase beta chain: E2636_14175.
8) dUDP => dUTP. ATP + dUDP <=> ADP + dUTP (R02331, EC 2.7.4.6). Catalysed by nucleoside-diphosphate kinase: E2636_09425.

[Reaction sequence 5 (genes listed for only part of it)]
1) AMP => IMP. Reaction R00181. No gene is listed for this step.
2) IMP => Inosine. IMP + H2O <=> Inosine + Orthophosphate (R01126, EC 3.1.3.5). Catalysed by 5'/3'-nucleotidase: surE (E2636_16250).
3) From the substrate of step 1: AMP => Adenosine. AMP + H2O <=> Adenosine + Orthophosphate (R00183, EC 3.1.3.5). Catalysed by 5'/3'-nucleotidase: surE.
4) Adenosine => Inosine. Adenosine + H2O <=> Inosine + Ammonia (R01560, EC 3.5.4.4). Catalysed by purine-nucleoside/S-methyl-5'-thioadenosine phosphorylase / adenosine deaminase: pgeF (E2636_02850).
5) Inosine <=> Hypoxanthine. Inosine + Orthophosphate <=> Hypoxanthine + alpha-D-Ribose 1-phosphate (R01863, EC 2.4.2.1). Catalysed by purine-nucleoside phosphorylase: deoD (E2636_08565); purine-nucleoside/S-methyl-5'-thioadenosine phosphorylase / adenosine deaminase: pgeF.
6) Hypoxanthine => Xanthine. Reaction R01768 or R01769. No gene is listed for this step.
7) Xanthine => Urate. Reaction R02103 or R02107. No gene is listed for this step.

[Reaction sequence 6 (genes listed for only part of it)]
1) GMP => Guanosine. GMP + H2O <=> Guanosine + Orthophosphate (R01227, EC 3.1.3.5). Catalysed by 5'/3'-nucleotidase: surE.
2) Guanosine <=> Guanine. Guanosine + Orthophosphate <=> Guanine + alpha-D-Ribose 1-phosphate (R02147, EC 2.4.2.1). Catalysed by purine-nucleoside phosphorylase: deoD; purine-nucleoside/S-methyl-5'-thioadenosine phosphorylase / adenosine deaminase: pgeF.
3) Guanine => Xanthine. Reaction R01676. No gene is listed for this step.
4) Xanthine => Urate. Reaction R02103 or R02107. No gene is listed for this step.

[Further reactions]
* D-Ribose 5-phosphate => 5-Phospho-alpha-D-ribose 1-diphosphate. ATP + D-Ribose 5-phosphate <=> AMP + 5-Phospho-alpha-D-ribose 1-diphosphate (R01049, EC 2.7.6.1). Catalysed by ribose-phosphate pyrophosphokinase: E2636_18330.
* 1-(5'-Phosphoribosyl)-5-amino-4-imidazolecarboxamide <=> 5-Amino-4-imidazolecarboxyamide. 1-(5'-Phosphoribosyl)-5-amino-4-imidazolecarboxamide + Diphosphate <=> 5-Amino-4-imidazolecarboxyamide + 5-Phospho-alpha-D-ribose 1-diphosphate (R04378, EC 2.4.2.7). Catalysed by adenine phosphoribosyltransferase: E2636_06575.
* Adenine => Hypoxanthine. Adenine + H2O <=> Hypoxanthine + Ammonia (R01244, EC 3.5.4.2). Catalysed by adenine deaminase: E2636_02625, ade (E2636_14085).
* Hypoxanthine => IMP. IMP + Diphosphate <=> Hypoxanthine + 5-Phospho-alpha-D-ribose 1-diphosphate (R01132, EC 2.4.2.8). Catalysed by hypoxanthine phosphoribosyltransferase: hpt (E2636_18420).
* Adenine <=> Deoxyadenosine. Deoxyadenosine + Orthophosphate <=> Adenine + 2-Deoxy-D-ribose 1-phosphate (R02557, EC 2.4.2.1). Catalysed by purine-nucleoside phosphorylase: deoD.
* Deoxyadenosine => dAMP. ATP + Deoxyadenosine <=> ADP + dAMP (R02089, EC 2.7.1.76). Catalysed by deoxyadenosine/deoxycytidine kinase: E2636_18150.
* dAMP <=> dADP. ATP + dAMP <=> ADP + dADP (R01547, EC 2.7.4.3). Catalysed by adenylate kinase: E2636_00920.
* dAMP <=> Deoxyadenosine. dAMP + H2O <=> Deoxyadenosine + Orthophosphate (R02088, EC 3.1.3.5). Catalysed by 5'/3'-nucleotidase: surE.
* Deoxyinosine <=> Hypoxanthine. Deoxyinosine + Orthophosphate <=> Hypoxanthine + 2-Deoxy-D-ribose 1-phosphate (R02748, EC 2.4.2.1). Catalysed by purine-nucleoside phosphorylase: deoD.
* AMP <=> Adenine. AMP + Diphosphate <=> Adenine + 5-Phospho-alpha-D-ribose 1-diphosphate (R00190, EC 2.4.2.7). Catalysed by adenine phosphoribosyltransferase: E2636_06575.
* Adenosine <=> Adenine. Adenosine + Orthophosphate <=> Adenine + alpha-D-Ribose 1-phosphate (R01561, EC 2.4.2.1). Catalysed by purine-nucleoside phosphorylase: deoD; purine-nucleoside/S-methyl-5'-thioadenosine phosphorylase / adenosine deaminase: pgeF.
* Xanthine => Xanthosine 5'-phosphate. Xanthosine 5'-phosphate + Diphosphate <=> Xanthine + 5-Phospho-alpha-D-ribose 1-diphosphate (R02142, EC 2.4.2.8). Catalysed by hypoxanthine phosphoribosyltransferase: hpt.
* Xanthosine 5'-phosphate => Xanthosine. Xanthosine 5'-phosphate + H2O <=> Xanthosine + Orthophosphate (R02719, EC 3.1.3.5). Catalysed by 5'/3'-nucleotidase: surE.
* Xanthosine <=> Xanthine. Xanthosine + Orthophosphate <=> Xanthine + alpha-D-Ribose 1-phosphate (R02297, EC 2.4.2.1). Catalysed by purine-nucleoside phosphorylase: deoD.
* P1,P4-Bis(5'-adenosyl)tetraphosphate => ADP. P1,P4-Bis(5'-adenosyl)tetraphosphate + H2O <=> 2 ADP (R00125, EC 3.6.1.41). Catalysed by bis(5'-nucleosyl)-tetraphosphatase (symmetrical): E2636_06785.
* ATP => 3',5'-Cyclic AMP. ATP <=> 3',5'-Cyclic AMP + Diphosphate (R00089, EC 4.6.1.1). Catalysed by adenylate cyclase: E2636_18605.
* Guanine => GMP. GMP + Diphosphate <=> Guanine + 5-Phospho-alpha-D-ribose 1-diphosphate (R01229, EC 2.4.2.8). Catalysed by hypoxanthine phosphoribosyltransferase: hpt.
* dGTP => dGMP. dGTP + H2O <=> dGMP + Diphosphate (R01855, EC 3.6.1.-). Catalysed by XTP/dITP diphosphohydrolase: E2636_06195.
* dGMP <=> Deoxyguanosine. dGMP + H2O <=> Deoxyguanosine + Orthophosphate (R01968, EC 3.1.3.5). Catalysed by 5'/3'-nucleotidase: surE.
* Deoxyguanosine <=> dGMP. ATP + Deoxyguanosine <=> ADP + dGMP (R01967, EC 2.7.1.113). Catalysed by deoxyguanosine kinase: E2636_18145.
* dGMP <=> dGDP. ATP + dGMP <=> ADP + dGDP (R02090, EC 2.7.4.8). Catalysed by guanylate kinase: E2636_10340.
* N6-Succino-2-amino-2'-deoxyadenylate => dZMP. N6-Succino-2-amino-2'-deoxyadenylate <=> dZMP + Fumarate (R12851, EC 4.3.2.2). Catalysed by adenylosuccinate lyase: purB.
* dZMP => dZDP. dZMP + ATP <=> dZDP + ADP (R12852, EC 2.7.4.8). Catalysed by guanylate kinase: E2636_10340.
* dZDP => dZTP. dZDP + ATP <=> dZTP + ADP (R12853, EC 2.7.4.6). Catalysed by nucleoside-diphosphate kinase: E2636_09425.
* Deoxyguanosine <=> Guanine. Deoxyguanosine + Orthophosphate <=> Guanine + 2-Deoxy-D-ribose 1-phosphate (R01969, EC 2.4.2.1). Catalysed by purine-nucleoside phosphorylase: deoD.
* GTP => Guanosine 3'-diphosphate 5'-triphosphate. ATP + GTP <=> AMP + Guanosine 3'-diphosphate 5'-triphosphate (R00429, EC 2.7.6.5). Catalysed by GTP diphosphokinase / guanosine-3',5'-bis(diphosphate) 3'-diphosphatase: E2636_06580; GTP pyrophosphokinase: E2636_11315.
* Guanosine 3'-diphosphate 5'-triphosphate <=> Guanosine 3',5'-bis(diphosphate). Guanosine 3'-diphosphate 5'-triphosphate + H2O <=> Guanosine 3',5'-bis(diphosphate) + Orthophosphate (R03409, EC 3.6.1.11, 3.6.1.40). Catalysed by exopolyphosphatase / guanosine-5'-triphosphate,3'-diphosphate pyrophosphatase: E2636_10930.
* Guanosine 3',5'-bis(diphosphate) <=> GDP. Guanosine 3',5'-bis(diphosphate) + H2O <=> GDP + Diphosphate (R00336, EC 3.1.7.2). Catalysed by GTP diphosphokinase / guanosine-3',5'-bis(diphosphate) 3'-diphosphatase: E2636_06580.
* GTP => 3',5'-Cyclic GMP. GTP <=> 3',5'-Cyclic GMP + Diphosphate (R00434, EC 4.6.1.1). Catalysed by adenylate cyclase: E2636_18605.
* ITP => IDP. ITP + H2O <=> IDP + Orthophosphate (R00719, EC 3.6.1.73). Catalysed by inosine/xanthosine triphosphatase: E2636_05635.
* IDP <=> ITP. ATP + IDP <=> ADP + ITP (R00722, EC 2.7.4.6). Catalysed by nucleoside-diphosphate kinase: E2636_09425.
* ITP => IMP. ITP + H2O <=> IMP + Diphosphate (R00720, EC 3.6.1.66). Catalysed by XTP/dITP diphosphohydrolase: E2636_06195.
* ADP-ribose => D-Ribose 5-phosphate. ADP-ribose + H2O <=> AMP + D-Ribose 5-phosphate (R01054, EC 3.6.1.13, 3.6.1.-). Catalysed by ADP-ribose diphosphatase: E2636_09690.
* alpha-D-Ribose 1-phosphate <=> D-Ribose 5-phosphate (R01057, EC 5.4.2.2, 5.4.2.7). Catalysed by phosphoglucomutase: E2636_04300; phosphopentomutase: deoB (E2636_09670).
* XTP => Xanthosine 5'-phosphate. XTP + H2O <=> Xanthosine 5'-phosphate + Diphosphate (R02720, EC 3.6.1.66). Catalysed by XTP/dITP diphosphohydrolase: E2636_06195.
* dIDP <=> dITP. ATP + dIDP <=> ADP + dITP (R03530, EC 2.7.4.6). Catalysed by nucleoside-diphosphate kinase: E2636_09425.
* dITP => 2'-Deoxyinosine 5'-phosphate. dITP + H2O <=> 2'-Deoxyinosine 5'-phosphate + Diphosphate (R03531, EC 3.6.1.66). Catalysed by XTP/dITP diphosphohydrolase: E2636_06195.
* 2',3'-Cyclic AMP => 3'-AMP. 2',3'-Cyclic AMP + H2O <=> 3'-AMP (R03537, EC 3.1.4.16). Catalysed by 2',3'-cyclic-nucleotide 2'-phosphodiesterase: E2636_09890.
* 3'-AMP => Adenosine. 3'-AMP + H2O <=> Adenosine + Orthophosphate (R01562, EC 3.1.3.6). Catalysed by 5'/3'-nucleotidase: surE.
* 2',3'-Cyclic GMP => Guanosine 3'-phosphate. 2',3'-Cyclic GMP + H2O <=> Guanosine 3'-phosphate (R05135, EC 3.1.4.16). Catalysed by 2',3'-cyclic-nucleotide 2'-phosphodiesterase: E2636_09890.
* Guanosine 3'-phosphate => Guanosine. Guanosine 3'-phosphate + H2O <=> Guanosine + Orthophosphate (R02148, EC 3.1.3.6). Catalysed by 5'/3'-nucleotidase: surE.

This pathway is Purine metabolism - Paenisporosarcina antarctica.
KEGG pathway panc00230
Class: Metabolism > Nucleotide metabolism

[Modules complete in this genome]
* De novo purine biosynthesis, PRPP + glutamine => IMP (M00048)
* Adenine ribonucleotide biosynthesis, IMP => ADP,ATP (M00049)
* Guanine ribonucleotide biosynthesis, IMP => GDP,GTP (M00050)
* Deoxyribonucleotide biosynthesis, ADP/GDP/CDP/UDP => dATP/dGTP/dCTP/dUTP (M00053)
* PRPP biosynthesis, ribose-5P => PRPP (M00005)
